# Autoimmune thyroid disease - Chlorocebus sabaeus (green monkey)
KEGG pathway csab05320
Organism: Chlorocebus sabaeus (green monkey) (Eukaryotes > Animals > Mammals > Primates)
Genes are placed on KEGG's reference pathway by orthology. The organism may not use every step.
Class: Human Diseases > Immune disease

[Interactions and regulation (reference wiring, genes placed by orthology)]
* CD80/CD86 activates CD28.
* MHC-DPB1 group (MHC-DPB1, MHC-DPA1, MHC-DOA, MHC-DMA, MHC-DMB, MHC-DOB, MHC-DQB1, MHC-DQA1, 103221700 [MHC2], 103221702 [MHC2], MHC-DRA, 103247136 [MHC2], 103247138 [MHC2], 103247148 [MHC2]) activates 103227080 [TRBV]/103227095 [TRBV].
* FASLG activates FAS.
* Chsa-B group (Chsa-B, Chsa-A, 103221863 [MHC1], 103222361 [MHC1], 103222362 [MHC1], 103247147 [MHC1]) activates 103227080 [TRBV]/103227095 [TRBV].
* CD40LG activates CD40.
* 103224088 [IGH] group (103224088 [IGH], 103229820 [IGH], 103229828 [IGH], 103229838 [IGH], 103229839 [IGH], 103229845 [IGH], 103229849 [IGH], 103229850 [IGH], 103229864 [IGH], 103229935 [IGH], 103229939 [IGH], 103229942 [IGH], 103229943 [IGH], 103247608 [IGH]) activates TSHR.
* CD86 activates CD28.
* 103224088 [IGH] group inhibits TSHR.

[Genes]
* TPO (103220948): thyroid peroxidase [K00431; EC 1.11.1.8]
* GZMB (103228744): granzyme B [K01353; EC 3.4.21.79]
* CD40 (103245053): CD40 molecule [K03160]
* CD40LG (103232640): CD40 ligand [K03161]
* TSHR (103229438): thyroid stimulating hormone receptor [K04249]
* FASLG (103230577): Fas ligand [K04389]
* FAS (103216224): Fas cell surface death receptor [K04390]
* TSHB (103224162): thyroid stimulating hormone beta [K05251]
* CD80 (103228228): CD80 molecule [K05412]
* CD86 (103228192): CD86 molecule [K05413]
* 103219366: interferon alpha-1/13-like [K05414]
* IFNA8 (103219367): interferon alpha 8 [K05414]
* IFNA2 (103219368): interferon alpha 2 [K05414]
* 103219370: interferon alpha-1/13 [K05414]
* 103219372: interferon alpha-6 [K05414]
* 103219377: interferon alpha-14 [K05414]
* 103219378: interferon alpha-4-like [K05414]
* 103219379: interferon alpha-4 [K05414]
* 103219381: interferon alpha-17-like [K05414]
* IL5 (103244512): interleukin 5 [K05428]
* IL2 (103236209): interleukin 2 [K05429]
* IL4 (103244520): interleukin 4 [K05430]
* IL10 (103230190): interleukin 10 [K05443]
* CD28 (103217686): CD28 molecule [K06470]
* CTLA4 (103217690): cytotoxic T-lymphocyte associated protein 4 [K06538]
* Chsa-B (103221775): HLA class I histocompatibility antigen, B-67 alpha chain-like [K06751]
* Chsa-B (103221786): class I histocompatibility antigen, Gogo-B*0101 alpha chain-like [K06751]
* Chsa-A (103221837): popy class I histocompatibility antigen, alpha chain E [K06751]
* 103221863: mamu class I histocompatibility antigen, alpha chain F-like [K06751]
* 103222361: HLA class I histocompatibility antigen, B-14 alpha chain-like [K06751]
* 103222362: class I histocompatibility antigen, Gogo-B*0101 alpha chain-like [K06751]
* Chsa-A (103247140): HLA class I histocompatibility antigen, A-11 alpha chain [K06751]
* 103247147: HLA class I histocompatibility antigen, B-45 alpha chain-like [K06751]
* MHC-DPB1 (103221682): major histocompatibility complex, class II, DP beta 1 [K06752]
* MHC-DPA1 (103221683): major histocompatibility complex, class II, DP alpha 1 [K06752]
* MHC-DOA (103221684): major histocompatibility complex, class II, DO alpha [K06752]
* MHC-DMA (103221688): HLA class II histocompatibility antigen, DM alpha chain [K06752]
* MHC-DMB (103221689): major histocompatibility complex, class II, DM beta [K06752]
* MHC-DOB (103221695): major histocompatibility complex, class II, DO beta [K06752]
* MHC-DQB1 (103221696): major histocompatibility complex, class II, DQ beta 1 [K06752]
* MHC-DQA1 (103221698): major histocompatibility complex, class II, DQ alpha 1 [K06752]
* 103221700: HLA class II histocompatibility antigen, DRB1-4 beta chain-like [K06752]
* 103221702: HLA class II histocompatibility antigen, DRB1-4 beta chain [K06752]
* MHC-DRA (103221704): major histocompatibility complex, class II, DR alpha [K06752]
* 103247136: HLA class II histocompatibility antigen, DP alpha 1 chain [K06752]
* 103247138: HLA class II histocompatibility antigen, DP beta 1 chain-like [K06752]
* 103247148: HLA class II histocompatibility antigen, DRB1-15 beta chain [K06752]
* 103224088: uncharacterized LOC103224088 [K06856]
* 103229820: putative V-set and immunoglobulin domain-containing-like protein IGHV4OR15-8 [K06856]
* 103229828: putative V-set and immunoglobulin domain-containing-like protein IGHV4OR15-8 [K06856]
* 103229838: putative V-set and immunoglobulin domain-containing-like protein IGHV4OR15-8 [K06856]
* 103229839: uncharacterized LOC103229839 [K06856]
* 103229845: putative V-set and immunoglobulin domain-containing-like protein IGHV4OR15-8 [K06856]
* 103229849: putative V-set and immunoglobulin domain-containing-like protein IGHV4OR15-8 [K06856]
* 103229850: putative V-set and immunoglobulin domain-containing-like protein IGHV4OR15-8 [K06856]
* 103229864: uncharacterized LOC103229864 [K06856]
* 103229935: uncharacterized LOC103229935 [K06856]
* 103229939: putative V-set and immunoglobulin domain-containing-like protein IGHV4OR15-8 [K06856]
* 103229942: uncharacterized LOC103229942 [K06856]
* 103229943: uncharacterized LOC103229943 [K06856]
* 103247608: uncharacterized LOC103247608 [K06856]
* PRF1 (103216048): perforin 1 [K07818]
* CGA (103240056): glycoprotein hormones, alpha polypeptide [K08522]
* 103227080: uncharacterized LOC103227080 [K10785]
* 103227095: uncharacterized LOC103227095 [K10785]
* TG (103237469): thyroglobulin [K10809]
